SRR22360838_bin.6 (ParkinsonLab/Chicken_microbiome): formate assimilation into 5,10-methylenetetrahydrofolate
Organism: Candidatus Ureaplasma intestinipullorum
3 reactions and 2 genes.
The model file names no subsystems; reactions are grouped by the subsystem or pathway that their identifiers have in BiGG, VMH, KEGG or MetaCyc, so a group may be only a fragment of its pathway.

1. Formate:tetrahydrofolate ligase (ADP-forming), EC 6.3.4.3
   ATP + Formate + Tetrahydrofolate => Phosphate + ADP + 10-Formyltetrahydrofolate  (cytosol)
   Genes: k141_2637_2629_4131
   KEGG R00943; MetaNetX MNXR99672

2. 5,10-Methenyltetrahydrofolate 5-hydrolase(decyclizing), EC 3.5.4.9
   H2O + 5-10-Methenyltetrahydrofolate <=> H+ + 10-Formyltetrahydrofolate  (cytosol)
   Genes: k141_15521_57656_58468
   KEGG R01655; MetaNetX MNXR101748

3. 5,10-methylenetetrahydrofolate:NADP+ oxidoreductase, EC 1.5.1.5
   NADP + 5-10-Methylenetetrahydrofolate <=> NADPH + 5-10-Methenyltetrahydrofolate  (cytosol)
   Genes: k141_15521_57656_58468
   KEGG R01220; MetaNetX MNXR101749

Genes: k141_2637_2629_4131, k141_15521_57656_58468